A KEGG organism pathway
Organism: Mycobacterium liflandii (Prokaryotes > Bacteria > Actinomycetota > Mycobacterium)
The steps and any description are KEGG's general ones. This genome's genes are matched to them by orthology.

Genes:
  ligA (MULP_01848): NAD-dependent DNA ligase LigA [K01972; EC 6.5.1.2]
  polA (MULP_03184): DNA polymerase I PolA [K02335; EC 2.7.7.7]
  MULP_01530: ATP-dependent DNA helicase [K03657; EC 5.6.2.4]
  uvrD2 (MULP_01535): ATP-dependent DNA helicase II UvrD2 [K03657; EC 5.6.2.4]
  uvrD1 (MULP_04768): DNA-dependent helicase II UvrD1 [K03657; EC 5.6.2.4]
  uvrA (MULP_03173): excinuclease ABC subunit A [K03701]
  uvrB (MULP_03179): excinuclease ABC subunit B [K03702]
  uvrC (MULP_02938): excinuclease ABC subunit C [K03703]
  mfd (MULP_04681): transcription-repair coupling factor Mfd [K03723; EC 5.6.2.4]
  ercc3 (MULP_04887): DNA helicase Ercc3 [K10843; EC 5.6.2.4]

Name of this pathway: Nucleotide excision repair - Mycobacterium liflandii
KEGG pathway mli03420
Class: Genetic Information Processing > Replication and repair

Nucleotide excision repair (NER) is a mechanism to recognize and repair bulky DNA damage caused by compounds, environmental carcinogens, and exposure to UV-light. In humans hereditary defects in the NER pathway are linked to at least three diseases: xeroderma pigmentosum (XP), Cockayne syndrome (CS), and trichothiodystrophy (TTD). The repair of damaged DNA involves at least 30 polypeptides within two different sub-pathways of NER known as transcription-coupled repair (TCR-NER) and global genome repair (GGR-NER). TCR refers to the expedited repair of lesions located in the actively transcribed strand of genes by RNA polymerase II (RNAP II). In GGR-NER the first step of damage recognition involves XPC-hHR23B complex together with XPE complex (in prokaryotes, uvrAB complex). The following steps of GGR-NER and TCR-NER are similar.
